MapMan bin: Chromatin organisation > DNA methylation > RNA-directed DNA methylation (RdDM) pathway > ribonuclease (RTL2)
Species: Amborella trichopoda
Database: MapMan bin assignment (PLAZA 5.0)
Identifier: 12.5.1.12
Parent bin: Chromatin organisation > DNA methylation > RNA-directed DNA methylation (RdDM) pathway

Genes assigned to this bin (2):
- ATR0681G320
- ATR0681G349
